Pathway: Riboflavin metabolism - Ligilactobacillus animalis
KEGG pathway lani00740
Organism: Ligilactobacillus animalis (Prokaryotes > Bacteria > Bacilli > Ligilactobacillus)
Projected from a reference pathway through KEGG orthologs, so not all of it need apply to this organism.
Only part of this genome's gene assignments is listed here.
Class: Metabolism > Metabolism of cofactors and vitamins

Reactions:
- Riboflavin => FMN. ATP + Riboflavin <=> ADP + FMN (R00549, EC 2.7.1.26). Catalysed by riboflavin kinase / FMN adenylyltransferase: ribF (FAX13_05760).
- FMN => FAD. ATP + FMN <=> Diphosphate + FAD (R00161, EC 2.7.7.2). Catalysed by riboflavin kinase / FMN adenylyltransferase: ribF.
